Organism: Ceratophyllum demersum
Source: MapMan bin assignment (PLAZA 5.0)

Genes assigned to this bin (1):
- CDE09G1365

MapMan bin: RNA biosynthesis > RNA polymerase II-dependent transcription > transcription initiation > SNAP snRNA transcription factor complex > component SNAPC4
Identifier: 15.3.3.7.3
Parent bin: RNA biosynthesis > RNA polymerase II-dependent transcription > transcription initiation > SNAP snRNA transcription factor complex
